A KEGG organism pathway
Organism: Paenibacillus odorifer (Prokaryotes > Bacteria > Bacilli > Paenibacillus)
The steps and any description are KEGG's general ones. This genome's genes are matched to them by orthology.

[Reaction sequence 1]
1. Tetrahydrofolate <=> 5,10-Methylenetetrahydrofolate. 5,10-Methylenetetrahydrofolate + Glycine + H2O <=> Tetrahydrofolate + L-Serine (R00945, EC 2.1.2.1). Catalysed by glycine hydroxymethyltransferase: PODO_28785.
2. 5,10-Methylenetetrahydrofolate <=> 5,10-Methenyltetrahydrofolate. 5,10-Methylenetetrahydrofolate + NADP+ <=> 5,10-Methenyltetrahydrofolate + NADPH (R01220, EC 1.5.1.5). Catalysed by methylenetetrahydrofolate dehydrogenase (NADP+) / methenyltetrahydrofolate cyclohydrolase: PODO_21550.
3. 5,10-Methenyltetrahydrofolate <=> 10-Formyltetrahydrofolate. 5,10-Methenyltetrahydrofolate + H2O <=> 10-Formyltetrahydrofolate + H+ (R01655, EC 3.5.4.9). Catalysed by methylenetetrahydrofolate dehydrogenase (NADP+) / methenyltetrahydrofolate cyclohydrolase: PODO_21550.
4. 10-Formyltetrahydrofolate <=> Tetrahydrofolate. Tetrahydrofolate + Formate + ATP <=> ADP + Orthophosphate + 10-Formyltetrahydrofolate (R00943, EC 6.3.4.3). Catalysed by formate--tetrahydrofolate ligase: PODO_28940.

[Further reactions]
- 5-Methyltetrahydrofolate <=> Tetrahydrofolate. 5-Methyltetrahydrofolate + L-Homocysteine <=> Tetrahydrofolate + L-Methionine (R00946, EC 2.1.1.13). Catalysed by 5-methyltetrahydrofolate--homocysteine methyltransferase: PODO_16925; methionine synthase / methylenetetrahydrofolate reductase (NADH): PODO_12330.
- Tetrahydrofolate <=> 5,10-Methylenetetrahydrofolate. [Protein]-S8-aminomethyldihydrolipoyllysine + Tetrahydrofolate <=> Dihydrolipoylprotein + 5,10-Methylenetetrahydrofolate + Ammonia (R04125, EC 2.1.2.10). Catalysed by glycine cleavage system T protein (aminomethyltransferase): PODO_28190.
- 5,10-Methylenetetrahydrofolate <=> Dihydrofolate. dUMP + 5,10-Methylenetetrahydrofolate <=> Dihydrofolate + dTMP (R02101, EC 2.1.1.45). Catalysed by thymidylate synthase: PODO_16815.
- Dihydrofolate <=> Tetrahydrofolate. Tetrahydrofolate + NAD+ <=> Dihydrofolate + NADH + H+ (R00936, EC 1.5.1.3). Catalysed by dihydrofolate reductase: PODO_16810.
- Dihydrofolate <=> Tetrahydrofolate. Tetrahydrofolate + NADP+ <=> Dihydrofolate + NADPH + H+ (R00939, EC 1.5.1.3). Catalysed by dihydrofolate reductase: PODO_16810.
- 5,10-Methylenetetrahydrofolate <=> Tetrahydrofolate. 5,10-Methylenetetrahydrofolate + dUMP + NADPH + H+ <=> Tetrahydrofolate + dTMP + NADP+ (R06613, EC 2.1.1.148). Catalysed by thymidylate synthase (FAD): PODO_13035.
- 5,10-Methylenetetrahydrofolate => 5-Methyltetrahydrofolate. 5-Methyltetrahydrofolate + NAD+ <=> 5,10-Methylenetetrahydrofolate + NADH + H+ (R07168, EC 1.5.1.54). Catalysed by methionine synthase / methylenetetrahydrofolate reductase (NADH): PODO_12330.
- 5,10-Methenyltetrahydrofolate => Folinic acid. Folinic acid <=> 5,10-Methenyltetrahydrofolate + H2O (R02300, EC 2.1.2.10). Catalysed by glycine cleavage system T protein (aminomethyltransferase): PODO_28190.
- Folinic acid => 5,10-Methenyltetrahydrofolate. ATP + Folinic acid + H+ <=> ADP + Orthophosphate + 5,10-Methenyltetrahydrofolate (R02301, EC 6.3.3.2). Catalysed by 5-formyltetrahydrofolate cyclo-ligase: PODO_04985.
- 5,10-Methenyltetrahydrofolate => Tetrahydrofolate. 5'-Phosphoribosylglycinamide + 5,10-Methenyltetrahydrofolate + H2O <=> 5'-Phosphoribosyl-N-formylglycinamide + Tetrahydrofolate (R04326, EC 2.1.2.2). Catalysed by phosphoribosylglycinamide formyltransferase 1: PODO_03360.
- 10-Formyltetrahydrofolate => Tetrahydrofolate. 10-Formyltetrahydrofolate + H2O <=> Formate + Tetrahydrofolate (R00944, EC 3.5.1.10). Catalysed by formyltetrahydrofolate deformylase: PODO_05815.
- 10-Formyltetrahydrofolate => Tetrahydrofolate. L-Methionyl-tRNA + 10-Formyltetrahydrofolate <=> Tetrahydrofolate + N-Formylmethionyl-tRNA (R03940, EC 2.1.2.9). Catalysed by methionyl-tRNA formyltransferase: PODO_12370.
- 10-Formyltetrahydrofolate <=> Tetrahydrofolate. 10-Formyltetrahydrofolate + 5'-Phosphoribosylglycinamide <=> Tetrahydrofolate + 5'-Phosphoribosyl-N-formylglycinamide (R04325, EC 2.1.2.2). Catalysed by phosphoribosylglycinamide formyltransferase 1: PODO_03360.
- 10-Formyltetrahydrofolate <=> Tetrahydrofolate. 10-Formyltetrahydrofolate + 1-(5'-Phosphoribosyl)-5-amino-4-imidazolecarboxamide <=> Tetrahydrofolate + 1-(5'-Phosphoribosyl)-5-formamido-4-imidazolecarboxamide (R04560, EC 2.1.2.3). Catalysed by phosphoribosylaminoimidazolecarboxamide formyltransferase / IMP cyclohydrolase: purH (PODO_03365).
- Folate => Tetrahydrofolate. Tetrahydrofolate + 2 NAD+ <=> Folate + 2 NADH + 2 H+ (R00937, EC 1.5.1.3). Catalysed by dihydrofolate reductase: PODO_16810.
- Folate => Tetrahydrofolate. Tetrahydrofolate + 2 NADP+ <=> Folate + 2 NADPH + 2 H+ (R00940, EC 1.5.1.3). Catalysed by dihydrofolate reductase: PODO_16810.
- Folate <=> Dihydrofolate. Dihydrofolate + NAD+ <=> Folate + NADH + H+ (R02235, EC 1.5.1.3). Catalysed by dihydrofolate reductase: PODO_16810.
- Folate <=> Dihydrofolate. Dihydrofolate + NADP+ <=> Folate + NADPH + H+ (R02236, EC 1.5.1.3). Catalysed by dihydrofolate reductase: PODO_16810.

This pathway is One carbon pool by folate - Paenibacillus odorifer.
KEGG pathway pod00670
Class: Metabolism > Metabolism of cofactors and vitamins

[Modules complete in this genome]
- Tetrahydrofolate biosynthesis, GTP => THF (M00126)
- C1-unit interconversion, prokaryotes (M00140)
- Glycine cleavage system (M00621)
